# Xylene degradation - Mycolicibacterium aubagnense
KEGG pathway maub00622
Organism: Mycolicibacterium aubagnense (Prokaryotes > Bacteria > Actinomycetota > Mycolicibacterium)
Genes are placed on KEGG's reference pathway by orthology. The organism may not use every step.
Only part of this genome's gene assignments is listed here.
Class: Metabolism > Xenobiotics biodegradation and metabolism

Reactions:
- 4-Methylbenzyl alcohol => p-Tolualdehyde. 4-Methylbenzyl alcohol + NAD+ <=> p-Tolualdehyde + NADH + H+ (R05282, EC 1.1.1.90). Catalysed by aryl-alcohol dehydrogenase: MAUB_15070.
- 2-Methylbenzyl alcohol => 2-Methylbenzaldehyde. 2-Methylbenzyl alcohol + NAD+ <=> 2-Methylbenzaldehyde + NADH + H+ (R05348, EC 1.1.1.90). Catalysed by aryl-alcohol dehydrogenase: MAUB_15070.
- 3-Methylbenzyl alcohol => 3-Methylbenzaldehyde. 3-Methylbenzyl alcohol + NAD+ <=> 3-Methylbenzaldehyde + NADH + H+ (R05347, EC 1.1.1.90). Catalysed by aryl-alcohol dehydrogenase: MAUB_15070.
- 4-Hydroxy-2-oxopentanoate => Pyruvate + Acetaldehyde. Acetaldehyde + Pyruvate <=> 4-Hydroxy-2-oxopentanoate (R00750, EC 4.1.3.39). Catalysed by 4-hydroxy 2-oxovalerate aldolase: MAUB_26340, mhpE (MAUB_47410).
- Acetaldehyde <=> Acetyl-CoA. Acetaldehyde + CoA + NAD+ <=> Acetyl-CoA + NADH + H+ (R00228, EC 1.2.1.10). Catalysed by acetaldehyde dehydrogenase: mhpF (MAUB_26350), MAUB_47420.
